MapMan bin: Cell division > meiotic recombination > meiotic crossover > RTR Holliday junction dissolution complex > helicase component RecQ4A
Species: Zea mays
Database: MapMan bin assignment (MapMan store resource 537)
Identifier: 13.3.5.3.1
Parent bin: Cell division > meiotic recombination > meiotic crossover > RTR Holliday junction dissolution complex

Genes assigned to this bin (1):
- LOC100274706 (ATP-dependent DNA helicase Q-like 4A)
